# Base excision repair - Halyomorpha halys (brown marmorated stink bug)
KEGG pathway hhal03410
Organism: Halyomorpha halys (brown marmorated stink bug) (Eukaryotes > Animals > Insects > other Insecta)
The steps and any description are KEGG's general ones. This genome's genes are matched to them by orthology.
Class: Genetic Information Processing > Replication and repair

[Genes]
DNApol-epsilon255 (106684386): DNA polymerase epsilon catalytic subunit A [K02324; EC 2.7.7.7]
DNApol-epsilon58 (106677111): DNA polymerase epsilon subunit 2 [K02325; EC 2.7.7.7]
Chrac-14 (106691189): DNA polymerase epsilon subunit 3 [K02326; EC 2.7.7.7]
PolD1 (106690110): DNA polymerase delta catalytic subunit isoform X2 [K02327; EC 2.7.7.7]
PolD2 (106691420): DNA polymerase delta subunit 2 [K02328]
106684542: DNA polymerase beta-like [K02330; EC 2.7.7.7, 4.2.99.-]
tam (106688292): DNA polymerase gamma 1 [K02332; EC 2.7.7.7]
DNApol-gamma35 (106682430): DNA polymerase gamma 2 [K02333]
106688796: DNA polymerase delta subunit 3-like [K03504]
106684314: DNA polymerase epsilon subunit C-like [K03506; EC 2.7.7.7]
106692520: uncharacterized protein LOC106692520 [K03648; EC 3.2.2.27]
106680858: DNA-3-methyladenine glycosylase [K03652; EC 3.2.2.21]
106680894: DNA-3-methyladenine glycosylase-like [K03652; EC 3.2.2.21]
Ogg1 (106679502): uncharacterized protein LOC106679502 [K03660; EC 3.2.2.-, 4.2.99.18]
Fen1 (106690627): flap endonuclease 1 [K04799; EC 3.1.-.-]
106680936: proliferating cell nuclear antigen-like isoform X1 [K04802]
PCNA (106687653): proliferating cell nuclear antigen [K04802]
Parg (106682557): poly(ADP-ribose) glycohydrolase [K07759; EC 3.2.1.143]
106684208: uncharacterized protein F21D5.5-like [K08073; EC 3.1.3.32, 2.7.1.78]
106689211: uncharacterized protein F21D5.5 [K08073; EC 3.1.3.32, 2.7.1.78]
DNAlig1 (106692815): DNA ligase 1 [K10747; EC 6.5.1.1, 6.5.1.6, 6.5.1.7]
Gnf1 (106677077): replication factor C subunit 1 isoform X1 [K10754]
106682141: replication factor C subunit 4 isoform X1 [K10755]
RfC4 (106685172): replication factor C subunit 2 [K10755]
RfC3 (106678169): replication factor C subunit 5 [K10756]
RfC38 (106682521): replication factor C subunit 3 [K10756]
Rrp1 (106685927): DNA-(apurinic or apyrimidinic site) lyase [K10771; EC 3.1.11.2]
DNAlig3 (106688132): DNA ligase 3 [K10776; EC 6.5.1.1]
106689943: single-strand selective monofunctional uracil DNA glycosylase isoform X1 [K10800; EC 3.2.2.-]
106681562: DNA repair protein XRCC1-like [K10803]
106692342: probable tyrosyl-DNA phosphodiesterase isoform X1 [K10862; EC 3.1.4.-]
106692363: probable tyrosyl-DNA phosphodiesterase [K10862; EC 3.1.4.-]
106690133: aprataxin isoform X1 [K10863; EC 3.6.1.70, 3.6.1.71, 3.6.1.72]
106682041: uncharacterized protein LOC106682041 [K20813; EC 3.2.2.29]
106689665: G/T mismatch-specific thymine DNA glycosylase [K20813; EC 3.2.2.29]
Parp1 (106689649): poly [ADP-ribose] polymerase [K24070; EC 2.4.2.30]
